L-proline degradation into L-glutamate in Cryoendolithus antarcticus

Class: Amino-acid degradation. Proteins placed by automatic annotation (unreviewed entries).

Sub-pathway: L-glutamate from L-proline
Step 2 of 2: L-glutamate gamma-semialdehyde dehydrogenase (EC 1.2.1.88). Genes: B0A48_07873 (A0A1V8T0B9), B0A48_02671 (A0A1V8TLC7)
  L-glutamate 5-semialdehyde + NAD(+) + H2O = L-glutamate + NADH + 2 H(+) [RHEA:30235]
